Cell cycle organisation > organelle division > plastid division > regulatory protein (GC1/SulA)
Lotus japonicus, MapMan bin assignment (PLAZA 5.0)

Identifier: 13.6.1.5
Parent bin: Cell cycle organisation > organelle division > plastid division

Genes assigned to this bin (1):
- Lj3g0027328
